Tetrahydrofolate interconversion in Mariprofundus aestuarium

Class: One-carbon metabolism. Proteins placed by automatic annotation (unreviewed entries).

Member: glycine hydroxymethyltransferase (EC 2.1.2.1). Genes: glyA (Ga0123461_1016, A0A2K8KWZ5)
  (6R)-5,10-methylene-5,6,7,8-tetrahydrofolate + glycine + H2O = (6S)-5,6,7,8-tetrahydrofolate + L-serine [RHEA:15481]
Member: methylenetetrahydrofolate reductase (NADH) (EC 1.5.1.54); methylenetetrahydrofolate reductase [NAD(P)H] (EC 1.5.1.20). Genes: Ga0123461_2241 (A0A2K8L8Q9)
  (6S)-5-methyl-5,6,7,8-tetrahydrofolate + NAD(+) = (6R)-5,10-methylene-5,6,7,8-tetrahydrofolate + NADH + H(+) [RHEA:19821]
Member: methenyltetrahydrofolate cyclohydrolase (EC 3.5.4.9); methylenetetrahydrofolate dehydrogenase (NADP(+)) (EC 1.5.1.5). Genes: folD (Ga0123461_2391, A0A2K8L0G0)
  (6R)-5,10-methenyltetrahydrofolate + H2O = (6R)-10-formyltetrahydrofolate + H(+) [RHEA:23700]
  (6R)-5,10-methylene-5,6,7,8-tetrahydrofolate + NADP(+) = (6R)-5,10-methenyltetrahydrofolate + NADPH [RHEA:22812]
